Glutathione biosynthesis in Glacieibacterium arshaanense

Class: Sulfur metabolism. Proteins placed by automatic annotation (unreviewed entries).

Sub-pathway: glutathione from L-cysteine and L-glutamate
Step 2 of 2: glutathione synthase (EC 6.3.2.3). Genes: gshB (EUV02_12950, A0A4Y9EKV5)
  gamma-L-glutamyl-L-cysteine + glycine + ATP = glutathione + ADP + phosphate + H(+) [RHEA:13557]
